# RNA biosynthesis > RNA polymerase II-dependent transcription > transcription initiation > TFIIh basal transcription factor complex > CAK kinase module > cyclin component

Organism: Saccharum spontaneum
Source: MapMan bin assignment (PLAZA 5.0)

Genes assigned to this bin (2):
- Sspon.01G0027800-2C
- Sspon.01G0046710-1B

Identifier: 15.3.3.5.2.1
Parent bin: RNA biosynthesis > RNA polymerase II-dependent transcription > transcription initiation > TFIIh basal transcription factor complex > CAK kinase module
